A KEGG organism pathway
Organism: Paenibacillus hebaui QZ-Y1
Projected from a reference pathway through KEGG orthologs, so not all of it need apply to this organism.
Only part of this genome's gene assignments is listed here.

## Reactions
* Acetate <=> Acetyl-CoA. ATP + Acetate + CoA <=> AMP + Diphosphate + Acetyl-CoA (R00235, EC 6.2.1.1). Catalysed by acetyl-CoA synthetase: acsA (ACR32F_22300).
* D-Ribulose 5-phosphate + Formaldehyde <=> D-arabino-Hex-3-ulose 6-phosphate (R05338, EC 4.1.2.43). Catalysed by 3-hexulose-6-phosphate synthase: hxlA (ACR32F_12730).

The pathway described above: Methane metabolism - Paenibacillus hebaui QZ-Y1
KEGG pathway pheb00680
Class: Metabolism > Energy metabolism
